Pathway: Exopolysaccharide biosynthesis - Pseudoxanthomonas winnipegensis
KEGG pathway pwi00543
Organism: Pseudoxanthomonas winnipegensis (Prokaryotes > Bacteria > other Gammaproteobacteria > Pseudoxanthomonas)
Projected from a reference pathway through KEGG orthologs, so not all of it need apply to this organism.
Class: Metabolism > Glycan biosynthesis and metabolism

[Genes]
* MWN52_13255: glycosyltransferase family 4 protein [K13657; EC 2.4.1.252]
* MWN52_13240: glycosyltransferase [K13659; EC 2.4.1.264]
* MWN52_14780: hypothetical protein [K13659; EC 2.4.1.264]
* MWN52_13265: undecaprenyl-phosphate glucose phosphotransferase [K13656; EC 2.7.8.31]
* MWN52_13235: WecB/TagA/CpsF family glycosyltransferase [K13660; EC 2.4.1.-]
* MWN52_13250: GDP-mannose--glycolipid 4-beta-D-mannosyltransferase [K13658; EC 2.4.1.251]
